Organism: Oryza glumipatula. Proteins placed by automatic annotation (unreviewed entries).

Sub-pathway: sulfite from sulfate
Step 2 of 3: adenylyl-sulfate kinase (EC 2.7.1.25). Genes: OGLUM03G07480 (A0A0D9Z3J9), OGLUM07G19220 (A0A0E0ALP1), OGLUM11G20010 (A0A0E0BLG8)
  adenosine 5'-phosphosulfate + ATP = 3'-phosphoadenylyl sulfate + ADP + H(+) [RHEA:24152]

Pathway: hydrogen sulfide biosynthesis (sulfur metabolism) in Oryza glumipatula.
